Pathway: Homologous recombination - Gimesia alba
KEGG pathway gaz03440
Organism: Gimesia alba (Prokaryotes > Bacteria > Planctomycetota > Gimesia)
Projected from a reference pathway through KEGG orthologs, so not all of it need apply to this organism.
Only part of this genome's gene assignments is listed here.
Class: Genetic Information Processing > Replication and repair

Homologous recombination (HR) is essential for the accurate repair of DNA double-strand breaks (DSBs), potentially lethal lesions. HR takes place in the late S-G2 phase of the cell cycle and involves the generation of a single-stranded region of DNA, followed by strand invasion, formation of a Holliday junction, DNA synthesis using the intact strand as a template, branch migration and resolution. It is investigated that RecA/Rad51 family proteins play a central role. The breast cancer susceptibility protein Brca2 and the RecQ helicase BLM (Bloom syndrome mutated) are tumor suppressors that maintain genome integrity, at least in part, through HR.

Genes:
pnp (Pan241w_32740): polyribonucleotide nucleotidyltransferase [K00962; EC 2.7.7.8]
ruvC (Pan241w_10440): crossover junction endodeoxyribonuclease RuvC [K01159; EC 3.1.21.10]
dnaC (Pan241w_14300): replicative DNA helicase [K02314; EC 5.6.2.3]
dnaG (Pan241w_45340): DNA primase [K02316; EC 2.7.7.101]
polA (Pan241w_40100): DNA polymerase I [K02335; EC 2.7.7.7]
dnaE (Pan241w_24820): DNA polymerase III subunit alpha [K02337; EC 2.7.7.7]
dnaN (Pan241w_00020): DNA polymerase III subunit beta [K02338; EC 2.7.7.7]
dnaX_2 (Pan241w_42810): DNA polymerase III subunit delta' [K02341; EC 2.7.7.7]
dnaX_1 (Pan241w_27560): DNA polymerase III subunit gamma/tau [K02343; EC 2.7.7.7]
ssb (Pan241w_14270): single-strand DNA-binding protein [K03111]
ruvA (Pan241w_10430): Holliday junction ATP-dependent DNA helicase RuvA [K03550]
ruvB_1 (Pan241w_13500): holliday junction DNA helicase RuvB [K03551; EC 5.6.2.4]
recA (Pan241w_13590): recombination protein RecA [K03553]
recO (Pan241w_51570): DNA repair protein RecO (recombination protein O) [K03584]
recQ (Pan241w_26820): ATP-dependent DNA helicase RecQ [K03654; EC 5.6.2.4]
recG (Pan241w_42730): ATP-dependent DNA helicase RecG [K03655; EC 5.6.2.4]
pcrA_1 (Pan241w_01130): ATP-dependent DNA helicase UvrD/PcrA/SRS2 [K03657; EC 5.6.2.4]
pcrA_3 (Pan241w_57000): ATP-dependent DNA helicase UvrD/PcrA/SRS2 [K03657; EC 5.6.2.4]
priA (Pan241w_44340): primosomal protein N' (replication factor Y) (superfamily II helicase) [K04066; EC 5.6.2.4]
recJ (Pan241w_30640): single-stranded-DNA-specific exonuclease [K07462; EC 3.1.-.-]
addA (Pan241w_20950): ATP-dependent helicase/nuclease subunit A [K16898; EC 5.6.2.4, 3.1.-.-]
addB (Pan241w_20940): ATP-dependent helicase/nuclease subunit B [K16899; EC 5.6.2.4, 3.1.-.-]
